Organism: Leptolyngbya iicbica LK. Proteins placed by automatic annotation (unreviewed entries).

Sub-pathway: (S)-dihydroorotate from bicarbonate
Step 1 of 3: carbamoyl-phosphate synthase (glutamine-hydrolyzing) (EC 6.3.5.5); glutaminase (EC 3.5.1.2). Genes: carA (DYY88_18450, A0A4Q7E477)
  hydrogencarbonate + L-glutamine + 2 ATP + H2O = carbamoyl phosphate + L-glutamate + 2 ADP + phosphate + 2 H(+) [RHEA:18633]
  L-glutamine + H2O = L-glutamate + NH4(+) [RHEA:15889]
Step 1 of 3: carbamoyl-phosphate synthase (glutamine-hydrolyzing) (EC 6.3.5.5); carbamoyl-phosphate synthase (ammonia) (EC 6.3.4.16). Genes: carB (DYY88_15230, A0A4Q7E625)
  hydrogencarbonate + L-glutamine + 2 ATP + H2O = carbamoyl phosphate + L-glutamate + 2 ADP + phosphate + 2 H(+) [RHEA:18633]
  hydrogencarbonate + NH4(+) + 2 ATP = carbamoyl phosphate + 2 ADP + phosphate + 2 H(+) [RHEA:18029]
Step 2 of 3: aspartate carbamoyltransferase (EC 2.1.3.2). Genes: pyrB (DYY88_17795, A0A4Q7E436)
  carbamoyl phosphate + L-aspartate = N-carbamoyl-L-aspartate + phosphate + H(+) [RHEA:20013]
Step 3 of 3: dihydroorotase (EC 3.5.2.3). Genes: pyrC (DYY88_10710, A0A4Q7E8R4)
  (S)-dihydroorotate + H2O = N-carbamoyl-L-aspartate + H(+) [RHEA:24296]

Sub-pathway: orotate from (S)-dihydroorotate (quinone route)
Step 1 of 1: dihydroorotate dehydrogenase (quinone) (EC 1.3.5.2). Genes: pyrD (DYY88_16385, A0A4Q7E573)
  (S)-dihydroorotate + a quinone = orotate + a quinol [RHEA:30187]

Sub-pathway: UMP from orotate
Step 1 of 2: orotate phosphoribosyltransferase (EC 2.4.2.10). Genes: pyrE (DYY88_01765, A0A4Q7EGC9)
  orotidine 5'-phosphate + diphosphate = orotate + 5-phospho-alpha-D-ribose 1-diphosphate [RHEA:10380]
Step 2 of 2: orotidine-5'-phosphate decarboxylase (EC 4.1.1.23). Genes: pyrF (DYY88_09185, A0A4Q7E8U7)
  orotidine 5'-phosphate + H(+) = UMP + CO2 [RHEA:11596]

Not placed at a step:
Other members. Genes: DYY88_11175 (A0A4Q7EA32)

Pathway: UMP biosynthesis via de novo pathway (pyrimidine metabolism) in Leptolyngbya iicbica LK.
